Carbon fixation in photosynthetic organisms - Bordetella holmesii ATCC 51541
KEGG pathway bho00710
Organism: Bordetella holmesii ATCC 51541 (Prokaryotes > Bacteria > Betaproteobacteria > Bordetella)
Genes are placed on KEGG's reference pathway by orthology. The organism may not use every step.
Class: Metabolism > Energy metabolism

## CAM (Crassulacean acid metabolism), dark (module M00168, complete in this genome)
1) Phosphoenolpyruvate + CO2 => Oxaloacetate. Orthophosphate + Oxaloacetate <=> H2O + Phosphoenolpyruvate + CO2 (R00345, EC 4.1.1.31). Catalysed by phosphoenolpyruvate carboxylase: D560_1082.
2) Oxaloacetate => (S)-Malate. (S)-Malate + NAD+ <=> Oxaloacetate + NADH + H+ (R00342, EC 1.1.1.37). Catalysed by malate dehydrogenase: mdh (D560_2385).

## Reductive pentose phosphate cycle (Calvin cycle) (module M00165, partly present)
1) CO2 + D-Ribulose 1,5-bisphosphate => 3-Phospho-D-glycerate. Reaction R00024. No gene is listed for this step.
2) 3-Phospho-D-glycerate => 3-Phospho-D-glyceroyl phosphate. ATP + 3-Phospho-D-glycerate <=> ADP + 3-Phospho-D-glyceroyl phosphate (R01512, EC 2.7.2.3). Catalysed by phosphoglycerate kinase: D560_3041.
3) 3-Phospho-D-glyceroyl phosphate => D-Glyceraldehyde 3-phosphate. D-Glyceraldehyde 3-phosphate + Orthophosphate + NAD+ <=> 3-Phospho-D-glyceroyl phosphate + NADH + H+ (R01061, EC 1.2.1.12). Catalysed by glyceraldehyde 3-phosphate dehydrogenase (phosphorylating): gap (D560_3040).
4) D-Glyceraldehyde 3-phosphate <=> Glycerone phosphate (R01015, EC 5.3.1.1). Catalysed by triosephosphate isomerase (TIM): tpiA (D560_0164).
5) D-Glyceraldehyde 3-phosphate + Glycerone phosphate => D-Fructose 1,6-bisphosphate. D-Fructose 1,6-bisphosphate <=> Glycerone phosphate + D-Glyceraldehyde 3-phosphate (R01068, EC 4.1.2.13). Catalysed by fructose-bisphosphate aldolase, class II: fba (D560_3073).
6) D-Fructose 1,6-bisphosphate => D-Fructose 6-phosphate. D-Fructose 1,6-bisphosphate + H2O <=> D-Fructose 6-phosphate + Orthophosphate (R00762, EC 3.1.3.11). Catalysed by fructose-1,6-bisphosphatase I: D560_2613.
7) D-Fructose 6-phosphate + D-Glyceraldehyde 3-phosphate <=> D-Erythrose 4-phosphate + D-Xylulose 5-phosphate (R01067, EC 2.2.1.1). Catalysed by transketolase: tkt (D560_3039).
8) D-Erythrose 4-phosphate + Glycerone phosphate => Sedoheptulose 1,7-bisphosphate. Sedoheptulose 1,7-bisphosphate <=> Glycerone phosphate + D-Erythrose 4-phosphate (R01829, EC 4.1.2.13). Catalysed by fructose-bisphosphate aldolase, class II: fba.
9) From the product of step 7: D-Erythrose 4-phosphate + D-Fructose 6-phosphate => Sedoheptulose 7-phosphate + D-Glyceraldehyde 3-phosphate. Sedoheptulose 7-phosphate + D-Glyceraldehyde 3-phosphate <=> D-Erythrose 4-phosphate + D-Fructose 6-phosphate (R08575, EC 2.2.1.2). Catalysed by transaldolase: tal (D560_3110).
10) From the product of step 8: Sedoheptulose 1,7-bisphosphate => Sedoheptulose 7-phosphate. Reaction R01845. No gene is listed for this step.
11) Sedoheptulose 7-phosphate + D-Glyceraldehyde 3-phosphate <=> D-Ribose 5-phosphate + D-Xylulose 5-phosphate (R01641, EC 2.2.1.1). Catalysed by transketolase: tkt.
12) D-Ribose 5-phosphate <=> D-Ribulose 5-phosphate (R01056, EC 5.3.1.6). Catalysed by ribose 5-phosphate isomerase A: rpiA (D560_2559).
13) From the product of step 11: D-Xylulose 5-phosphate => D-Ribulose 5-phosphate. D-Ribulose 5-phosphate <=> D-Xylulose 5-phosphate (R01529, EC 5.1.3.1). Catalysed by ribulose-phosphate 3-epimerase: rpe (D560_1730).
14) D-Ribulose 5-phosphate => D-Ribulose 1,5-bisphosphate. Reaction R01523. No gene is listed for this step.

## Further reactions
- (S)-Malate <=> Pyruvate + CO2. (S)-Malate + NADP+ <=> Pyruvate + CO2 + NADPH + H+ (R00216, EC 1.1.1.40). Catalysed by malate dehydrogenase (oxaloacetate-decarboxylating)(NADP+): D560_3035, D560_2408, D560_1377.

## Modules complete in this genome
- CAM (Crassulacean acid metabolism), dark (M00168)
